Terpenoid backbone biosynthesis - Serratia rhizosphaerae
KEGG pathway srhz00900
Organism: Serratia rhizosphaerae (Prokaryotes > Bacteria > Enterobacteria > Serratia)
Genes are placed on KEGG's reference pathway by orthology. The organism may not use every step.
Class: Metabolism > Metabolism of terpenoids and polyketides

## C5 isoprenoid biosynthesis, non-mevalonate pathway (module M00096, complete in this genome)
(1) D-Glyceraldehyde 3-phosphate + Pyruvate <=> 1-Deoxy-D-xylulose 5-phosphate. Pyruvate + D-Glyceraldehyde 3-phosphate <=> 1-Deoxy-D-xylulose 5-phosphate + CO2 (R05636, EC 2.2.1.7). Catalysed by 1-deoxy-D-xylulose-5-phosphate synthase: FO014_04940.
(2) 1-Deoxy-D-xylulose 5-phosphate => 2-C-Methyl-D-erythritol 4-phosphate. 2-C-Methyl-D-erythritol 4-phosphate + NADP+ <=> 1-Deoxy-D-xylulose 5-phosphate + NADPH + H+ (R05688, EC 1.1.1.267). Catalysed by 1-deoxy-D-xylulose-5-phosphate reductoisomerase: ispC (FO014_15710).
(3) 2-C-Methyl-D-erythritol 4-phosphate => 4-(Cytidine 5'-diphospho)-2-C-methyl-D-erythritol. 2-C-Methyl-D-erythritol 4-phosphate + CTP <=> 4-(Cytidine 5'-diphospho)-2-C-methyl-D-erythritol + Diphosphate (R05633, EC 2.7.7.60). Catalysed by 2-C-methyl-D-erythritol 4-phosphate cytidylyltransferase: ispD (FO014_05935).
(4) 4-(Cytidine 5'-diphospho)-2-C-methyl-D-erythritol => 2-Phospho-4-(cytidine 5'-diphospho)-2-C-methyl-D-erythritol. 4-(Cytidine 5'-diphospho)-2-C-methyl-D-erythritol + ATP <=> 2-Phospho-4-(cytidine 5'-diphospho)-2-C-methyl-D-erythritol + ADP (R05634, EC 2.7.1.148). Catalysed by 4-diphosphocytidyl-2-C-methyl-D-erythritol kinase: ispE (FO014_20380).
(5) 2-Phospho-4-(cytidine 5'-diphospho)-2-C-methyl-D-erythritol => 2-C-Methyl-D-erythritol 2,4-cyclodiphosphate. 2-Phospho-4-(cytidine 5'-diphospho)-2-C-methyl-D-erythritol <=> 2-C-Methyl-D-erythritol 2,4-cyclodiphosphate + CMP (R05637, EC 4.6.1.12). Catalysed by 2-C-methyl-D-erythritol 2,4-cyclodiphosphate synthase: ispF (FO014_05930).
(6) 2-C-Methyl-D-erythritol 2,4-cyclodiphosphate => 1-Hydroxy-2-methyl-2-butenyl 4-diphosphate. 2-C-Methyl-D-erythritol 2,4-cyclodiphosphate + 2 Reduced ferredoxin <=> 1-Hydroxy-2-methyl-2-butenyl 4-diphosphate + H2O + 2 Oxidized ferredoxin (R08689, EC 1.17.7.1). Catalysed by (E)-4-hydroxy-3-methylbut-2-enyl-diphosphate synthase: ispG (FO014_16420). Alternatively: 1-Hydroxy-2-methyl-2-butenyl 4-diphosphate + H2O + Oxidized flavodoxin <=> 2-C-Methyl-D-erythritol 2,4-cyclodiphosphate + Reduced flavodoxin (R10859, EC 1.17.7.3). Catalysed by (E)-4-hydroxy-3-methylbut-2-enyl-diphosphate synthase: ispG.
(7) 1-Hydroxy-2-methyl-2-butenyl 4-diphosphate => Isopentenyl diphosphate. 1-Hydroxy-2-methyl-2-butenyl 4-diphosphate + 2 Reduced ferredoxin + 2 H+ <=> Isopentenyl diphosphate + 2 Oxidized ferredoxin + H2O (R05884, EC 1.17.7.4). Catalysed by 4-hydroxy-3-methylbut-2-en-1-yl diphosphate reductase: ispH (FO014_06675).
(8) Isopentenyl diphosphate <=> Dimethylallyl diphosphate (R01123, EC 5.3.3.2). Catalysed by isopentenyl-diphosphate Delta-isomerase: FO014_02325.

## C10-C20 isoprenoid biosynthesis, bacteria (module M00364, complete in this genome)
(1) Dimethylallyl diphosphate + Isopentenyl diphosphate => Geranyl diphosphate. Dimethylallyl diphosphate + Isopentenyl diphosphate <=> Diphosphate + Geranyl diphosphate (R01658, EC 2.5.1.1). Catalysed by farnesyl diphosphate synthase: ispA (FO014_04935).
(2) Geranyl diphosphate + Isopentenyl diphosphate => trans,trans-Farnesyl diphosphate. Geranyl diphosphate + Isopentenyl diphosphate <=> Diphosphate + trans,trans-Farnesyl diphosphate (R02003, EC 2.5.1.10). Catalysed by farnesyl diphosphate synthase: ispA.
(3) trans,trans-Farnesyl diphosphate + Isopentenyl diphosphate => Geranylgeranyl diphosphate. Reaction R02061. No gene is listed for this step.

## Further reactions
  trans-Anhydromevalonate 5-phosphate => Isopentenyl phosphate. trans-Anhydromevalonate 5-phosphate <=> Isopentenyl phosphate + CO2 (R12895, EC 4.1.1.126). Catalysed by flavin prenyltransferase: FO014_17725.
  1-Hydroxy-2-methyl-2-butenyl 4-diphosphate => Dimethylallyl diphosphate. Dimethylallyl diphosphate + 2 Oxidized ferredoxin + H2O <=> 1-Hydroxy-2-methyl-2-butenyl 4-diphosphate + 2 Reduced ferredoxin + 2 H+ (R08210, EC 1.17.7.4). Catalysed by 4-hydroxy-3-methylbut-2-en-1-yl diphosphate reductase: ispH.
  trans,trans-Farnesyl diphosphate => di-trans,poly-cis-Undecaprenyl diphosphate. trans,trans-Farnesyl diphosphate + 8 Isopentenyl diphosphate <=> di-trans,poly-cis-Undecaprenyl diphosphate + 8 Diphosphate (R06447, EC 2.5.1.31). Catalysed by undecaprenyl diphosphate synthase: ispU (FO014_15715).
  trans,trans-Farnesyl diphosphate => all-trans-Octaprenyl diphosphate. trans,trans-Farnesyl diphosphate + 5 Isopentenyl diphosphate <=> all-trans-Octaprenyl diphosphate + 5 Diphosphate (R09248, EC 2.5.1.90). Catalysed by octaprenyl-diphosphate synthase: ispB (FO014_08045).

## Modules complete in this genome
  C10-C20 isoprenoid biosynthesis, bacteria (M00364)
  C5 isoprenoid biosynthesis, non-mevalonate pathway (M00096)
